Organism: Elaeis guineensis
Source: OilpalmCyc enzyme list, placed on PMN pathways by enzyme name (computationally predicted pathway/genome database)

Steps:
1. L-glutamate + H+ => 4-aminobutanoate + CO2 (EC 4.1.1.15)
   enzyme: glutamate decarboxylase A, encoded by p5.00_sc00133_p0062, p5.00_sc00066_p0022, p5.00_sc00004_p0309

Genes (3): p5.00_sc00133_p0062, p5.00_sc00066_p0022, p5.00_sc00004_p0309

This is the pathway L-glutamate degradation IX (via 4-aminobutanoate)

Identifier: PWY0-1305
Synonyms: glutamate dependent acid resistance; L-glutamate degradation IX (via 4-aminobutyrate)
Pathway class: Acid Resistance; L-glutamate Degradation
Evidence in the reference record: experimental
